Fatty acid biosynthesis in Helicobacter anseris

Class: Lipid metabolism. Proteins placed by automatic annotation (unreviewed entries).

Member: beta-ketoacyl-[acyl-carrier-protein] synthase III (EC 2.3.1.180). Genes: fabH (CQA57_02220, A0A3D8JA05)
  malonyl-[ACP] + acetyl-CoA + H(+) = 3-oxobutanoyl-[ACP] + CO2 + CoA [RHEA:12080]
Member: 3-oxoacyl-[acyl-carrier-protein] reductase (EC 1.1.1.100). Genes: CQA57_02580 (A0A3D8JB98)
  a (3R)-hydroxyacyl-[ACP] + NADP(+) = a 3-oxoacyl-[ACP] + NADPH + H(+) [RHEA:17397]
Member: beta-ketoacyl-[acyl-carrier-protein] synthase I (EC 2.3.1.41); beta-ketoacyl-[acyl-carrier-protein] synthase II (EC 2.3.1.179). Genes: CQA57_01600 (A0A3D8JAV5)
  a fatty acyl-[ACP] + malonyl-[ACP] + H(+) = a 3-oxoacyl-[ACP] + holo-[ACP] + CO2 [RHEA:22836]
  (9Z)-hexadecenoyl-[ACP] + malonyl-[ACP] + H(+) = 3-oxo-(11Z)-octadecenoyl-[ACP] + holo-[ACP] + CO2 [RHEA:55040]
Other members. Genes: accB (CQA57_02555, A0A3D8J9I8), acpP (CQA57_01605, A0A3D8JC00)
